Integrated stress response (ISR) signaling pathway - Leptospira mgodei
KEGG pathway lmgo04156
Organism: Leptospira mgodei (Prokaryotes > Bacteria > Spirochaetota > Leptospira)
Projected from a reference pathway through KEGG orthologs, so not all of it need apply to this organism.
Only part of this genome's gene assignments is listed here.
Class: Cellular Processes > Cell growth and death

Genes:
dnaK (AB3N62_17020): molecular chaperone DnaK [K04043]
groL (AB3N62_11860): chaperonin GroEL [K04077; EC 5.6.1.7]
htpG (AB3N62_17520): molecular chaperone HtpG [K04079]
